MapMan bin: RNA biosynthesis > transcriptional regulation > MYB  transcription factor superfamily > transcription factor (MYB-related)
Species: Medicago truncatula
Database: MapMan bin assignment (PLAZA 5.0)
Identifier: 15.5.2.2
Parent bin: RNA biosynthesis > transcriptional regulation > MYB  transcription factor superfamily

Genes assigned to this bin (57):
- Medtr0036s0260
- Medtr1g022290
- Medtr1g033600
- Medtr1g033620
- Medtr1g048660
- Medtr1g083180
- Medtr1g086180
- Medtr1g111830
- Medtr2g023100
- Medtr2g088730
- Medtr2g090305
- Medtr2g100930
- Medtr3g013440
- Medtr3g070110
- Medtr3g100180
- Medtr3g104370
- Medtr3g111880
- Medtr3g111920
- Medtr3g116720
- Medtr3g462790
- Medtr4g015130
- Medtr4g046737
- Medtr4g100630
- Medtr4g107230
- Medtr4g111975
- Medtr5g009460
- Medtr5g020170
- Medtr5g020540
- Medtr5g027550
- Medtr5g027570
- Medtr5g037080
- Medtr5g069710
- Medtr5g075760
- Medtr5g075790
- Medtr5g081860
- Medtr5g088010
- Medtr5g088060
- Medtr5g488160
- Medtr6g004250
- Medtr6g043480
- Medtr6g043490
- Medtr6g092540
- Medtr7g067080
- Medtr7g089210
- Medtr7g110580
- Medtr8g024690
- Medtr8g063600
- Medtr8g063870
- Medtr8g069965
- Medtr8g072990
- Medtr8g073050
- Medtr8g077360
- Medtr8g077380
- Medtr8g077390
- Medtr8g077420
- Medtr8g093080
- Medtr8g101650
